Multi-process regulation > circadian clock system > transcriptional CCA1 coregulator (CSU4)
Erigeron canadensis, MapMan bin assignment (PLAZA 5.0)

Identifier: 27.1.2
Parent bin: Multi-process regulation > circadian clock system

Genes assigned to this bin (1):
- ECA232G0809
